Peptidyl-diphthamide biosynthesis in Methanofollis tationis

Class: Protein modification. Proteins placed by automatic annotation (unreviewed entries).

Member: diphthine synthase (EC 2.1.1.98). Genes: dphB (HWN36_01050, A0A7K4HM29)
  2-[(3S)-amino-3-carboxypropyl]-L-histidyl-[translation elongation factor 2] + 3 S-adenosyl-L-methionine = diphthine-[translation elongation factor 2] + 3 S-adenosyl-L-homocysteine + 3 H(+) [RHEA:36415]
Member: 2-(3-amino-3-carboxypropyl)histidine synthase (EC 2.5.1.108). Genes: dph2 (HWN36_04220, A0A7K4HMV2)
  L-histidyl-[translation elongation factor 2] + S-adenosyl-L-methionine = 2-[(3S)-amino-3-carboxypropyl]-L-histidyl-[translation elongation factor 2] + S-methyl-5'-thioadenosine + H(+) [RHEA:36783]
